Gut microbiome atlas model msp_1288: Valine, leucine and isoleucine biosynthesis
Organism: unclassified Clostridiales 2 (metagenomic species pangenome msp_1288)
4 reactions.
The model file names no subsystems; reactions are grouped by the subsystem or pathway that their identifiers have in BiGG, VMH, KEGG or MetaCyc, so a group may be only a fragment of its pathway.

1. 3-Carboxy-3-hydroxy-4-methylpentanoate 3-methyl-2-oxobutanoate-lyase (rxn00902), EC 2.3.3.13, 4.1.3.12
   H2O + Acetyl-CoA + 3-Methyl-2-oxobutanoate → CoA + H+ + 2-Isopropylmalate  (cytosol)

2. (R)-2,3-Dihydroxy-3-methylbutanoate:NADP+ oxidoreductase (rxn03068), EC 1.1.1.86
   NADPH + H+ + 2-Oxo-3-hydroxyisovalerate → NADP + 2,3-Dihydroxy-isovalerate  (cytosol)

3. (S)-2-Aceto-2-hydroxybutanoate:NADP+ oxidoreductase (isomerizing) (rxn03436), EC 1.1.1.86, 5.4.99.3
   2-Aceto-2-hydroxybutanoate ⇌ (R)-3-Hydroxy-3-methyl-2-oxopentanoate  (cytosol)

4. (R)-2,3-Dihydroxy-3-methylpentanoate:NADP+ oxidoreductase (rxn03435), EC 1.1.1.86
   NADPH + H+ + (R)-3-Hydroxy-3-methyl-2-oxopentanoate → NADP + 2,3-Dihydroxy-3-methylvalerate  (cytosol)